Pathway: Glutathione metabolism - Battus philenor (pipe-vine swallowtail)
KEGG pathway bphi00480
Organism: Battus philenor (pipe-vine swallowtail) (Eukaryotes > Animals > Insects > Lepidoptera)
Projected from a reference pathway through KEGG orthologs, so not all of it need apply to this organism.
Class: Metabolism > Metabolism of other amino acids

Glutathione biosynthesis, glutamate => glutathione (module M00118, complete in this genome):
Step 1: L-Glutamate => gamma-L-Glutamyl-L-cysteine. ATP + L-Glutamate + L-Cysteine <=> ADP + Orthophosphate + gamma-L-Glutamyl-L-cysteine (R00894, EC 6.3.2.2). Catalysed by glutamate---cysteine ligase catalytic subunit: Gclc (137929524); glutamate---cysteine ligase regulatory subunit: Gclm (137925481).
Step 2: gamma-L-Glutamyl-L-cysteine => Glutathione. ATP + gamma-L-Glutamyl-L-cysteine + Glycine <=> ADP + Orthophosphate + Glutathione (R00497, EC 6.3.2.3). Catalysed by glutathione synthase: 137925435.

Further reactions:
* gamma-L-Glutamyl-L-cysteine => L-Cysteine + 5-Oxoproline. gamma-L-Glutamyl-L-cysteine <=> 5-Oxoproline + L-Cysteine (R02743, EC 4.3.2.9). Catalysed by gamma-glutamylcyclotransferase: 137926720, 137926902.
* 5-Oxoproline => L-Glutamate. ATP + 5-Oxoproline + 2 H2O <=> ADP + Orthophosphate + L-Glutamate (R00251, EC 3.5.2.9). Catalysed by 5-oxoprolinase (ATP-hydrolysing): 137925391.
* Glutathione => Cys-Gly + L-Glutamate. Glutathione + H2O <=> Cys-Gly + L-Glutamate (R00494, EC 3.4.19.13). Catalysed by gamma-glutamyltranspeptidase / glutathione hydrolase: 137922189; gamma-glutamyltranspeptidase / glutathione hydrolase / leukotriene-C4 hydrolase: 137933149, 137933230, 137933299.
* Cys-Gly => Glycine + L-Cysteine. Cys-Gly + H2O <=> L-Cysteine + Glycine (R00899, EC 3.4.11.1, 3.4.11.2). Catalysed by leucyl aminopeptidase: Dip-B (137927493); aminopeptidase N: 137925942, Apn1 (137931585), Apn4 (137931586), 137931587, Apn3 (137931588), superdeath (137931589), 137931592, 137931593, 137931608; cytosol aminopeptidase: 137918355, S-Lap (137918827).
* Glutathione + L-Amino acid => (5-L-Glutamyl)-L-amino acid + Cys-Gly. Glutathione + L-Amino acid <=> Cys-Gly + (5-L-Glutamyl)-L-amino acid (R01262, EC 2.3.2.2). Catalysed by gamma-glutamyltranspeptidase / glutathione hydrolase: 137922189; gamma-glutamyltranspeptidase / glutathione hydrolase / leukotriene-C4 hydrolase: 137933149, 137933230, 137933299.
* (5-L-Glutamyl)-L-amino acid <=> 5-Oxoproline + L-Amino acid (R03749, EC 4.3.2.9). Catalysed by gamma-glutamylcyclotransferase: 137926720, 137926902.
* RX + Glutathione => R-S-Glutathione. RX + Glutathione <=> Halide + R-S-Glutathione (R03522, EC 2.5.1.18). Catalysed by glutathione S-transferase: 137920125, 137921428, 137921736, 137921791, gfzf (137922663), GSTd1 (137922902), GSTe6 (137923425), 137924063, 137925563, GSTd2 (137925575), GSTo3 (137926117), 137926479, 137929313, 137929871, GSTt1 (137933608); prostaglandin-H2 D-isomerase / glutathione transferase: 137918863, GstS1 (137918917), 137922912, 137927413.
* R-S-Glutathione => R-S-Cysteinylglycine + L-Glutamate. R-S-Glutathione + H2O <=> R-S-Cysteinylglycine + L-Glutamate (R03916, EC 2.3.2.2). Catalysed by gamma-glutamyltranspeptidase / glutathione hydrolase: 137922189; gamma-glutamyltranspeptidase / glutathione hydrolase / leukotriene-C4 hydrolase: 137933149, 137933230, 137933299.
* R-S-Cysteinylglycine => S-Substituted L-cysteine + Glycine. R-S-Cysteinylglycine + H2O <=> S-Substituted L-cysteine + Glycine (R04951, EC 3.4.11.1, 3.4.11.2). Catalysed by leucyl aminopeptidase: Dip-B; aminopeptidase N: 137925942, Apn1, Apn4, 137931587, Apn3, superdeath, 137931592, 137931593, 137931608; cytosol aminopeptidase: 137918355, S-Lap.
* Glutathione <=> Cys-Gly + 5-Oxoproline (R11861, EC 4.3.2.7). Catalysed by glutathione-specific gamma-glutamylcyclotransferase: 137920249, 137920317.
* Glutathione => Glutathione disulfide. 2 Glutathione + ROOH <=> Glutathione disulfide + H2O + ROH (R12578, EC 1.11.1.27). Catalysed by peroxiredoxin 6: Prx6a (137924087).
* Spermidine => Spermine. S-Adenosylmethioninamine + Spermidine <=> 5'-Methylthioadenosine + Spermine (R02869, EC 2.5.1.22). Catalysed by spermine synthase: Sms (137930869).
* Tryparedoxin => Tryparedoxin disulfide. 2'-Deoxyribonucleoside diphosphate + Tryparedoxin disulfide + H2O <=> Ribonucleoside diphosphate + Tryparedoxin (R08363, EC 1.17.4.1). Catalysed by ribonucleoside-diphosphate reductase subunit M1: RnrL (137933067); ribonucleoside-diphosphate reductase subunit M2: RnrS (137926791).
* Trypanothione => Trypanothione disulfide. 2'-Deoxyribonucleoside diphosphate + Trypanothione disulfide + H2O <=> Ribonucleoside diphosphate + Trypanothione (R08364, EC 1.17.4.1). Catalysed by ribonucleoside-diphosphate reductase subunit M1: RnrL; ribonucleoside-diphosphate reductase subunit M2: RnrS.
* NADP+ => NADPH. Isocitrate + NADP+ <=> 2-Oxoglutarate + CO2 + NADPH + H+ (R00267, EC 1.1.1.42). Catalysed by isocitrate dehydrogenase: 137929521, Idh (137930653).
* NADP+ => NADPH. 6-Phospho-D-gluconate + NADP+ <=> D-Ribulose 5-phosphate + CO2 + NADPH + H+ (R01528, EC 1.1.1.44). Catalysed by 6-phosphogluconate dehydrogenase: Pgd (137921925).
* NADP+ => NADPH. beta-D-Glucose 6-phosphate + NADP+ <=> D-Glucono-1,5-lactone 6-phosphate + NADPH + H+ (R02736, EC 1.1.1.363, 1.1.1.49). Catalysed by glucose-6-phosphate 1-dehydrogenase: Zw (137922508).
* L-Ornithine => Putrescine. L-Ornithine <=> Putrescine + CO2 (R00670, EC 4.1.1.17). Catalysed by ornithine decarboxylase: 137925615, 137928898.
* Putrescine => Spermidine. S-Adenosylmethioninamine + Putrescine <=> 5'-Methylthioadenosine + Spermidine (R01920, EC 2.5.1.16). Catalysed by spermidine synthase: SpdS (137932600).
* Cadaverine => Aminopropylcadaverine. S-Adenosylmethioninamine + Cadaverine <=> 5'-Methylthioadenosine + Aminopropylcadaverine (R08359, EC 2.5.1.16). Catalysed by spermidine synthase: SpdS.

Modules complete in this genome:
* Glutathione biosynthesis, glutamate => glutathione (M00118)
